UMP biosynthesis via de novo pathway in Vibrio parahaemolyticus

Class: Pyrimidine metabolism. Proteins placed by automatic annotation (unreviewed entries).

Other members. Genes: pyrC (A7UEQ3), C0KDD9, C0KDE0, C0KDE1
